CTP biosynthesis via de novo pathway in Streptococcus merionis

Class: Pyrimidine metabolism. Proteins placed by automatic annotation (unreviewed entries).

Sub-pathway: UDP from UMP (UMPK route)
Step 1 of 1: UMP kinase (EC 2.7.4.22). Genes: pyrH (SAMEA4412692_00298, A0A239SMF6)
  UMP + ATP = UDP + ADP [RHEA:24400]
